A KEGG organism pathway
Organism: Mammaliicoccus fleurettii (Prokaryotes > Bacteria > Bacilli > Mammaliicoccus)
The steps and any description are KEGG's general ones. This genome's genes are matched to them by orthology.

[Reaction sequence 1]
(1) UMP <=> UDP. ATP + UMP <=> ADP + UDP (R00158, EC 2.7.4.22). Catalysed by uridylate kinase: FOB90_00045.
(2) UDP <=> UTP. ATP + UDP <=> ADP + UTP (R00156, EC 2.7.4.6). Catalysed by nucleoside-diphosphate kinase: FOB90_01335.
(3) UTP => CTP. ATP + UTP + Ammonia <=> ADP + Orthophosphate + CTP (R00571, EC 6.3.4.2). Catalysed by CTP synthase: FOB90_04295. Alternatively: ATP + UTP + L-Glutamine + H2O <=> ADP + Orthophosphate + CTP + L-Glutamate (R00573, EC 6.3.4.2). Catalysed by CTP synthase: FOB90_04295.
(4) CTP <=> CDP. ATP + CDP <=> ADP + CTP (R00570, EC 2.7.4.6). Catalysed by nucleoside-diphosphate kinase: FOB90_01335.

[Reaction sequence 2]
(1) ADP => dADP. dADP + Thioredoxin disulfide + H2O <=> Thioredoxin + ADP (R02017, EC 1.17.4.1). Catalysed by ribonucleoside-diphosphate reductase alpha chain: nrdE (FOB90_09940); ribonucleoside-diphosphate reductase beta chain: nrdF (FOB90_09945).
(2) dADP => dATP. ATP + dADP <=> ADP + dATP (R01137, EC 2.7.4.6). Catalysed by nucleoside-diphosphate kinase: FOB90_01335.
(3) New starting compound: GDP => dGDP. dGDP + Thioredoxin disulfide + H2O <=> GDP + Thioredoxin (R02019, EC 1.17.4.1). Catalysed by ribonucleoside-diphosphate reductase alpha chain: nrdE; ribonucleoside-diphosphate reductase beta chain: nrdF.
(4) dGDP => dGTP. ATP + dGDP <=> ADP + dGTP (R01857, EC 2.7.4.6). Catalysed by nucleoside-diphosphate kinase: FOB90_01335.
(5) New starting compound: CDP => dCDP. dCDP + Thioredoxin disulfide + H2O <=> Thioredoxin + CDP (R02024, EC 1.17.4.1). Catalysed by ribonucleoside-diphosphate reductase alpha chain: nrdE; ribonucleoside-diphosphate reductase beta chain: nrdF.
(6) dCDP <=> dCTP. ATP + dCDP <=> ADP + dCTP (R02326, EC 2.7.4.6). Catalysed by nucleoside-diphosphate kinase: FOB90_01335.
(7) New starting compound: UDP => dUDP. dUDP + Thioredoxin disulfide + H2O <=> Thioredoxin + UDP (R02018, EC 1.17.4.1). Catalysed by ribonucleoside-diphosphate reductase alpha chain: nrdE; ribonucleoside-diphosphate reductase beta chain: nrdF.
(8) dUDP <=> dUTP. ATP + dUDP <=> ADP + dUTP (R02331, EC 2.7.4.6). Catalysed by nucleoside-diphosphate kinase: FOB90_01335.

[Reaction sequence 3]
(1) L-Glutamine => Carbamoyl phosphate. 2 ATP + L-Glutamine + HCO3- + H2O <=> 2 ADP + Orthophosphate + L-Glutamate + Carbamoyl phosphate (R00575, EC 6.3.5.5). Catalysed by carbamoyl-phosphate synthase large subunit: carB (FOB90_11695); carbamoyl-phosphate synthase small subunit: carA (FOB90_11690).
(2) Carbamoyl phosphate => N-Carbamoyl-L-aspartate. Carbamoyl phosphate + L-Aspartate <=> Orthophosphate + N-Carbamoyl-L-aspartate (R01397, EC 2.1.3.2). Catalysed by aspartate carbamoyltransferase catalytic subunit: FOB90_11680.
(3) N-Carbamoyl-L-aspartate <=> (S)-Dihydroorotate. (S)-Dihydroorotate + H2O <=> N-Carbamoyl-L-aspartate (R01993, EC 3.5.2.3). Catalysed by dihydroorotase: FOB90_11685.
(4) (S)-Dihydroorotate <=> Orotate. (S)-Dihydroorotate + NAD+ <=> Orotate + H+ + NADH (R01869, EC 1.3.1.14). Catalysed by dihydroorotate dehydrogenase electron transfer subunit: FOB90_11700; dihydroorotate dehydrogenase (NAD+) catalytic subunit: FOB90_11705.
(5) Orotate + 5-Phospho-alpha-D-ribose 1-diphosphate <=> Orotidine 5'-phosphate. Orotidine 5'-phosphate + Diphosphate <=> Orotate + 5-Phospho-alpha-D-ribose 1-diphosphate (R01870, EC 2.4.2.10). Catalysed by orotate phosphoribosyltransferase: FOB90_11715.
(6) Orotidine 5'-phosphate => UMP. Orotidine 5'-phosphate <=> UMP + CO2 (R00965, EC 4.1.1.23). Catalysed by orotidine-5'-phosphate decarboxylase: pyrF (FOB90_11710).

[Reaction sequence 4 (genes listed for only part of it)]
(1) UDP => dUDP. Reaction R02018 (nrdE, nrdF), as in step 7 of reaction sequence 2.
(2) dUDP <=> dUTP. Reaction R02331 (FOB90_01335), as in step 8 of reaction sequence 2.
(3) dUTP => dUMP. Reaction R02100. No gene is listed for this step.
(4) dUMP => dTMP. dUMP + 5,10-Methylenetetrahydrofolate <=> Dihydrofolate + dTMP (R02101, EC 2.1.1.45). Catalysed by thymidylate synthase: FOB90_01175.
(5) dTMP => dTDP. ATP + dTMP <=> ADP + dTDP (R02094, EC 2.7.4.9). Catalysed by dTMP kinase: FOB90_08510.
(6) dTDP <=> dTTP. ATP + dTDP <=> ADP + dTTP (R02093, EC 2.7.4.6). Catalysed by nucleoside-diphosphate kinase: FOB90_01335.

[Further reactions]
  Uracil => UMP. UMP + Diphosphate <=> Uracil + 5-Phospho-alpha-D-ribose 1-diphosphate (R00966, EC 2.4.2.9). Catalysed by uracil phosphoribosyltransferase: FOB90_04215; pyrimidine operon attenuation protein / uracil phosphoribosyltransferase: pyrR (FOB90_11670).
  Uridine => UMP. ATP + Uridine <=> ADP + UMP (R00964, EC 2.7.1.48). Catalysed by uridine kinase: FOB90_02015.
  Uridine => UMP. UTP + Uridine <=> UDP + UMP (R00967). Catalysed by uridine kinase: FOB90_02015.
  Uridine => UMP. GTP + Uridine <=> GDP + UMP (R00968, EC 2.7.1.48). Catalysed by uridine kinase: FOB90_02015.
  Uridine => UMP. ITP + Uridine <=> IDP + UMP (R00970). Catalysed by uridine kinase: FOB90_02015.
  Uridine <=> Uracil. Uridine + Orthophosphate <=> Uracil + alpha-D-Ribose 1-phosphate (R01876, EC 2.4.2.2). Catalysed by pyrimidine-nucleoside phosphorylase: FOB90_04345.
  Uridine => UMP. dGTP + Uridine <=> dGDP + UMP (R01880). Catalysed by uridine kinase: FOB90_02015.
  Uridine => UMP. dTTP + Uridine <=> dTDP + UMP (R02097). Catalysed by uridine kinase: FOB90_02015.
  Uridine => UMP. dCTP + Uridine <=> dCDP + UMP (R02327). Catalysed by uridine kinase: FOB90_02015.
  Uridine => UMP. dUTP + Uridine <=> dUDP + UMP (R02332). Catalysed by uridine kinase: FOB90_02015.
  dUMP => dUDP. ATP + dUMP <=> ADP + dUDP (R02098, EC 2.7.4.9). Catalysed by dTMP kinase: FOB90_08510.
  Deoxyuridine => dUMP. ATP + Deoxyuridine <=> ADP + dUMP (R02099, EC 2.7.1.21). Catalysed by thymidine kinase: FOB90_04250.
  Deoxyuridine <=> Uracil. Deoxyuridine + Orthophosphate <=> Uracil + 2-Deoxy-D-ribose 1-phosphate (R02484, EC 2.4.2.2). Catalysed by pyrimidine-nucleoside phosphorylase: FOB90_04345.
  Thymidine => dTMP. ATP + Thymidine <=> ADP + dTMP (R01567, EC 2.7.1.21). Catalysed by thymidine kinase: FOB90_04250.
  Thymidine <=> Thymine + 2-Deoxy-D-ribose 1-phosphate. Thymidine + Orthophosphate <=> Thymine + 2-Deoxy-D-ribose 1-phosphate (R01570, EC 2.4.2.2). Catalysed by pyrimidine-nucleoside phosphorylase: FOB90_04345.
  UTP => dUTP. UTP + Formate <=> dUTP + CO2 + H2O (R11635, EC 1.1.98.6). Catalysed by ribonucleoside-triphosphate reductase (formate): nrdD (FOB90_06450).
  Cytosine <=> Cytidine. Cytidine + Orthophosphate <=> Cytosine + alpha-D-Ribose 1-phosphate (R02296, EC 2.4.2.2). Catalysed by pyrimidine-nucleoside phosphorylase: FOB90_04345.
  Cytidine => CMP. ATP + Cytidine <=> ADP + CMP (R00513, EC 2.7.1.48). Catalysed by uridine kinase: FOB90_02015.
  Cytidine => CMP. UTP + Cytidine <=> UDP + CMP (R00516). Catalysed by uridine kinase: FOB90_02015.
  CMP <=> CDP. ATP + CMP <=> ADP + CDP (R00512, EC 2.7.4.25). Catalysed by CMP/dCMP kinase: FOB90_01375.
  dCMP => dUMP. dCMP + H2O <=> dUMP + Ammonia (R01663, EC 3.5.4.12). Catalysed by dCMP deaminase: FOB90_01925.
  Deoxycytidine => dCMP. ATP + Deoxycytidine <=> ADP + dCMP (R01666, EC 2.7.1.74). Catalysed by deoxyadenosine/deoxycytidine kinase: FOB90_09005.
  dCMP <=> dCDP. ATP + dCMP <=> ADP + dCDP (R01665, EC 2.7.4.25). Catalysed by CMP/dCMP kinase: FOB90_01375.
  2'-Deoxy-5-hydroxymethylcytidine-5'-diphosphate => 2'-Deoxy-5-hydroxymethylcytidine-5'-triphosphate. 2'-Deoxy-5-hydroxymethylcytidine-5'-diphosphate + ATP <=> 2'-Deoxy-5-hydroxymethylcytidine-5'-triphosphate + ADP (R00139, EC 2.7.4.6). Catalysed by nucleoside-diphosphate kinase: FOB90_01335.
  Deoxycytidine => Deoxyuridine. Deoxycytidine + H2O <=> Deoxyuridine + Ammonia (R02485, EC 3.5.4.5). Catalysed by cytidine deaminase: cdd (FOB90_01825).
  dCTP => dUTP. dCTP + H2O <=> dUTP + Ammonia (R02325, EC 3.5.4.13). Catalysed by dCTP deaminase: dcd (FOB90_05995).
  Cytidine => CMP. GTP + Cytidine <=> GDP + CMP (R00517, EC 2.7.1.48). Catalysed by uridine kinase: FOB90_02015.
  Cytidine => CMP. dATP + Cytidine <=> dADP + CMP (R01548). Catalysed by uridine kinase: FOB90_02015.
  Cytidine => Uridine. Cytidine + H2O <=> Uridine + Ammonia (R01878, EC 3.5.4.5). Catalysed by cytidine deaminase: cdd.
  Cytidine => CMP. dGTP + Cytidine <=> dGDP + CMP (R02091). Catalysed by uridine kinase: FOB90_02015.
  Cytidine => CMP. dCTP + Cytidine <=> dCDP + CMP (R02371). Catalysed by uridine kinase: FOB90_02015.
  Cytidine => CMP. dUTP + Cytidine <=> dUDP + CMP (R02372). Catalysed by uridine kinase: FOB90_02015.
  CTP => dCTP. CTP + Formate <=> dCTP + CO2 + H2O (R11636, EC 1.1.98.6). Catalysed by ribonucleoside-triphosphate reductase (formate): nrdD.
  2',3'-Cyclic UMP => 3'-UMP. 2',3'-Cyclic UMP + H2O <=> 3'-UMP (R03538, EC 3.1.4.16). Catalysed by 2',3'-cyclic-nucleotide 2'-phosphodiesterase / 3'-nucleotidase: FOB90_10840; 2',3'-cyclic-nucleotide 2'-phosphodiesterase: FOB90_00210.
  3'-UMP => Uridine. 3'-UMP + H2O <=> Uridine + Orthophosphate (R01877, EC 3.1.3.6). Catalysed by 2',3'-cyclic-nucleotide 2'-phosphodiesterase / 3'-nucleotidase: FOB90_10840.
  2',3'-Cyclic CMP => 3'-CMP. 2',3'-Cyclic CMP + H2O <=> 3'-CMP (R03929, EC 3.1.4.16). Catalysed by 2',3'-cyclic-nucleotide 2'-phosphodiesterase / 3'-nucleotidase: FOB90_10840; 2',3'-cyclic-nucleotide 2'-phosphodiesterase: FOB90_00210.
  3'-CMP => Cytidine. 3'-CMP + H2O <=> Cytidine + Orthophosphate (R02370, EC 3.1.3.6). Catalysed by 2',3'-cyclic-nucleotide 2'-phosphodiesterase / 3'-nucleotidase: FOB90_10840.

Name of this pathway: Pyrimidine metabolism - Mammaliicoccus fleurettii
KEGG pathway sff00240
Class: Metabolism > Nucleotide metabolism

[Modules complete in this genome]
  Pyrimidine ribonucleotide biosynthesis, UMP => UDP/UTP,CDP/CTP (M00052)
  Deoxyribonucleotide biosynthesis, ADP/GDP/CDP/UDP => dATP/dGTP/dCTP/dUTP (M00053)
